Choline degradation in Brenneria goodwinii

Class: Amine and polyamine metabolism. Proteins placed by automatic annotation (unreviewed entries).

Member: choline trimethylamine-lyase (EC 4.3.99.4). Genes: cutC (BN1221_05007, A0A0G4K2Z4)
  choline = trimethylamine + acetaldehyde [RHEA:35095]
